D-ribose degradation in Nocardioides flavescens

Class: Carbohydrate metabolism. Proteins placed by automatic annotation (unreviewed entries).

Sub-pathway: D-ribose 5-phosphate from beta-D-ribopyranose
Step 2 of 2: ribokinase (EC 2.7.1.15). Genes: rbsK (GRQ65_01640, A0A6L7EX73)
  D-ribose + ATP = D-ribose 5-phosphate + ADP + H(+) [RHEA:13697]
